# Cellular respiration > oxidative phosphorylation > ATP synthase complex > membrane MF0 subcomplex > subunit c

Organism: Beta vulgaris subsp. vulgaris
Source: MapMan bin assignment (MapMan store resource 534)

Genes assigned to this bin (1):
- atp9 (ATPase subunit 9)

Identifier: 2.4.6.1.3
Parent bin: Cellular respiration > oxidative phosphorylation > ATP synthase complex > membrane MF0 subcomplex
